# Glycerolipid metabolism - Cyclobacterium marinum
KEGG pathway cmr00561
Organism: Cyclobacterium marinum (Prokaryotes > Bacteria > Bacteroidota > Cyclobacterium)
Derived from the reference map by orthology, which does not show that the pathway is active here.
Class: Metabolism > Lipid metabolism

## Reactions
* sn-Glycerol 3-phosphate => 1-Acyl-sn-glycerol 3-phosphate. sn-Glycerol 3-phosphate + Acyl-CoA <=> 1-Acyl-sn-glycerol 3-phosphate + CoA (R00851, EC 2.3.1.15). Catalysed by glycerol-3-phosphate O-acyltransferase: Cycma_2741.
* 1-Acyl-sn-glycerol 3-phosphate => Phosphatidate. Phosphatidate + CoA <=> 1-Acyl-sn-glycerol 3-phosphate + Acyl-CoA (R02241, EC 2.3.1.51). Catalysed by 1-acyl-sn-glycerol-3-phosphate acyltransferase: Cycma_1004.
* Glycerol => sn-Glycerol 3-phosphate. ATP + Glycerol <=> ADP + sn-Glycerol 3-phosphate (R00847, EC 2.7.1.30). Catalysed by glycerol kinase: Cycma_2405.
* Glycerone => Glycerone phosphate. Phosphoenolpyruvate + Glycerone <=> Pyruvate + Glycerone phosphate (R01012, EC 2.7.1.121). Catalysed by phosphoenolpyruvate---glycerone phosphotransferase subunit DhaM: Cycma_3164.
* D-Glyceraldehyde <=> D-Glycerate. D-Glyceraldehyde + NAD+ + H2O <=> D-Glycerate + NADH + H+ (R01752, EC 1.2.1.3). Catalysed by aldehyde dehydrogenase (NAD+): Cycma_0478.
* D-Glycerate => 2-Phospho-D-glycerate. D-Glycerate + ATP <=> 2-Phospho-D-glycerate + ADP (R08572, EC 2.7.1.165). Catalysed by glycerate 2-kinase: Cycma_3222.
* Glycerol <=> D-Glyceraldehyde. Glycerol + NADP+ <=> D-Glyceraldehyde + NADPH + H+ (R01041, EC 1.1.1.2). Catalysed by alcohol dehydrogenase (NADP+): Cycma_3528, Cycma_3529.
